Cell wall organisation > cellulose > cellulose synthase complex (CSC) > CSC trafficking > regulatory protein (PATROL1)
Cardamine hirsuta, MapMan bin assignment (PLAZA 5.0)

Identifier: 21.1.1.3.2
Parent bin: Cell wall organisation > cellulose > cellulose synthase complex (CSC) > CSC trafficking

Genes assigned to this bin (1):
- CARHR206170
